Organism: Aegilops tauschii
Source: MapMan bin assignment (PLAZA 5.0)

Genes assigned to this bin (4):
AET4Gv20784000, AET6Gv20969300, AET7Gv20554500, AET3Gv20416800

MapMan bin: Cellular respiration > tricarboxylic acid cycle > aconitase
Identifier: 2.3.2
Parent bin: Cellular respiration > tricarboxylic acid cycle
